# ADA
Organism: Equus caballus

Receptors in cell-cell communication lists:
- DPP4: listed by ConnectomeDB2025; inferred from the human pair; PMID 15213224